Organism: Manihot esculenta
Source: MapMan bin assignment (MapMan store resource 540)

Genes assigned to this bin (5):
LOC110619174, LOC110615375, LOC110611359, LOC110622097, LOC110621398

MapMan bin: Lipid metabolism > glycerolipid metabolism > phosphatidate biosynthesis > endoplasmic reticulum phosphatidate biosynthesis > glycerol-3-phosphate acyltransferase (GPAT4-8)
Identifier: 5.2.1.2.2
Parent bin: Lipid metabolism > glycerolipid metabolism > phosphatidate biosynthesis > endoplasmic reticulum phosphatidate biosynthesis
